Glyoxylate cycle in Halarcobacter mediterraneus

Class: Carbohydrate metabolism. Proteins placed by automatic annotation (unreviewed entries).

Sub-pathway: (S)-malate from isocitrate
Step 2 of 2: malate synthase (EC 2.3.3.9). Genes: glcB (CP965_11630, A0A4Q1ARZ1)
  glyoxylate + acetyl-CoA + H2O = (S)-malate + CoA + H(+) [RHEA:18181]
